A KEGG organism pathway
Organism: Methanochimaera problematica (Prokaryotes > Archaea > Methanobacteriota > Methanochimaera)
The steps and any description are KEGG's general ones. This genome's genes are matched to them by orthology.
Only part of this genome's gene assignments is listed here.

## Reaction sequence 1
1) L-Aspartate => Iminoaspartate. L-Aspartate + NAD+ <=> Iminoaspartate + NADH + H+ (R07410, EC 1.4.1.21). Catalysed by aspartate dehydrogenase: nadX (F1737_11025). Alternatively: L-Aspartate + NADP+ <=> Iminoaspartate + NADPH + H+ (R07407, EC 1.4.1.21). Catalysed by aspartate dehydrogenase: nadX.
2) Iminoaspartate => Quinolinate. Quinolinate + 2 H2O + Orthophosphate <=> Iminoaspartate + Glycerone phosphate (R04292, EC 2.5.1.72). Catalysed by quinolinate synthase: nadA (F1737_11020).
3) Quinolinate => Nicotinate D-ribonucleotide. Nicotinate D-ribonucleotide + Diphosphate + CO2 <=> Quinolinate + 5-Phospho-alpha-D-ribose 1-diphosphate (R03348, EC 2.4.2.19). Catalysed by nicotinate-nucleotide pyrophosphorylase (carboxylating): F1737_11015.
4) Nicotinate D-ribonucleotide <=> Deamino-NAD+. ATP + Nicotinate D-ribonucleotide <=> Diphosphate + Deamino-NAD+ (R03005, EC 2.7.7.1). Catalysed by nicotinamide-nucleotide adenylyltransferase: F1737_01235.
5) Deamino-NAD+ => NAD+. ATP + Deamino-NAD+ + Ammonia <=> AMP + Diphosphate + NAD+ (R00189, EC 6.3.1.5). Catalysed by NAD+ synthase: F1737_00440.

## Further reactions
  Succinate semialdehyde => Succinate. Succinate semialdehyde + NAD+ + H2O <=> Succinate + NADH + H+ (R00713, EC 1.2.1.16). Catalysed by succinate-semialdehyde dehydrogenase / glutarate-semialdehyde dehydrogenase: F1737_00585.
  Succinate semialdehyde => Succinate. Succinate semialdehyde + NADP+ + H2O <=> Succinate + NADPH + H+ (R00714, EC 1.2.1.16, 1.2.1.79). Catalysed by succinate-semialdehyde dehydrogenase / glutarate-semialdehyde dehydrogenase: F1737_00585.
  Nicotinate D-ribonucleotide <=> Nicotinate. Nicotinate D-ribonucleotide + Diphosphate + ADP + Orthophosphate <=> Nicotinate + 5-Phospho-alpha-D-ribose 1-diphosphate + ATP + H2O + H+ (R01724, EC 6.3.4.21). Catalysed by nicotinate phosphoribosyltransferase: F1737_06980.
  Nicotinate D-ribonucleotide => Nicotinate D-ribonucleoside. Nicotinate D-ribonucleotide + H2O <=> Nicotinate D-ribonucleoside + Orthophosphate (R03346, EC 3.1.3.5). Catalysed by 5'/3'-nucleotidase: surE (F1737_05585); 5'-nucleotidase / UDP-sugar diphosphatase: F1737_08700.
  Nicotinamide D-ribonucleotide <=> NAD+. ATP + Nicotinamide D-ribonucleotide <=> Diphosphate + NAD+ (R00137, EC 2.7.7.1). Catalysed by nicotinamide-nucleotide adenylyltransferase: F1737_01235.
  NAD+ => NADP+. ATP + NAD+ <=> ADP + NADP+ (R00104, EC 2.7.1.23). Catalysed by NAD+ kinase: F1737_05475.
  Nicotinamide D-ribonucleotide => Nicotinamide-beta-riboside. Nicotinamide D-ribonucleotide + H2O <=> Nicotinamide-beta-riboside + Orthophosphate (R02323, EC 3.1.3.5). Catalysed by 5'/3'-nucleotidase: surE; 5'-nucleotidase / UDP-sugar diphosphatase: F1737_08700.

This pathway is Nicotinate and nicotinamide metabolism - Methanochimaera problematica.
KEGG pathway mefw00760
Class: Metabolism > Metabolism of cofactors and vitamins
